One subsystem of EMBL GEMs Roseovarius halotolerans CECT 8110, a genome-scale metabolic model of Roseovarius halotolerans CECT 8110: 37 reactions and 34 genes.
The model file names no subsystems; reactions are grouped by the subsystem or pathway that their identifiers have in BiGG, VMH, KEGG or MetaCyc, so a group may be only a fragment of its pathway.

1. Acetylornithine deacetylase, EC 3.5.1.16
   N2-Acetyl-L-ornithine + H2O → Acetate + Ornithine  (cytosol)
   Genes: WP_085816168.1

2. Ornithine carbamoyltransferase, EC 2.1.3.3
   Carbamoyl phosphate + Ornithine ⇌ L-Citrulline + H+ + Phosphate  (cytosol)
   Genes: WP_085817144.1 or WP_085818069.1

3. Argininosuccinate synthase, EC 6.3.4.5
   L-Aspartate + ATP + L-Citrulline → AMP + N(omega)-(L-Arginino)succinate + H+ + Diphosphate  (cytosol)
   Genes: WP_085817660.1

4. Argininosuccinate lyase, EC 4.3.2.1
   N(omega)-(L-Arginino)succinate ⇌ L-Arginine + Fumarate  (cytosol)
   Genes: WP_085818389.1 or WP_085819121.1

5. Arginine decarboxylase, EC 4.1.1.19
   L-Arginine + H+ → Agmatine + CO2  (cytosol)
   Genes: WP_085816626.1

6. Agmatinase, EC 3.5.3.11
   Agmatine + H2O → Putrescine + Urea  (cytosol)
   Genes: WP_085816623.1 or WP_085817894.1

7. Putrescine Transaminase, EC 2.6.1.82
   2-Oxoglutarate + Putrescine → 4-Aminobutanal + L-Glutamate  (cytosol)

8. Aminobutyraldehyde dehydrogenase, EC 1.2.1.3
   4-Aminobutanal + H2O + NAD+ → 4-Aminobutanoate + 2 H+ + NADH  (cytosol)
   Genes: WP_085817420.1

9. N-acetylglutamate synthase, EC 2.3.1.1
   Acetyl-CoA + L-Glutamate → N-Acetyl-L-glutamate + CoA + H+  (cytosol)
   Genes: WP_085817682.1

10. Acetylglutamate kinase, EC 2.7.2.8
   N-Acetyl-L-glutamate + ATP → N-Acetyl-L-glutamyl 5-phosphate + ADP  (cytosol)
   Genes: WP_085819178.1

11. N-acetyl-g-glutamyl-phosphate reductase, EC 1.2.1.38
   N-Acetyl-L-glutamate 5-semialdehyde + NADP+ + Phosphate ⇌ N-Acetyl-L-glutamyl 5-phosphate + H+ + NADPH  (cytosol)

12. Acetylornithine transaminase, EC 2.6.1.11
   N2-Acetyl-L-ornithine + 2-Oxoglutarate ⇌ N-Acetyl-L-glutamate 5-semialdehyde + L-Glutamate  (cytosol)
   Genes: WP_085817786.1

13. N-acetylornithine deacetylase
   N-Acetyl-L-glutamate 5-semialdehyde + H2O → Acetate + L-Glutamate 5-semialdehyde  (cytosol)
   Genes: WP_085816168.1

14. L-glutamate 5-semialdehyde dehydratase (spontaneous)
   L-Glutamate 5-semialdehyde → 1-Pyrroline-5-carboxylate + H+ + H2O  (cytosol)
   Genes: none (spontaneous)

15. 1-pyrroline-5-carboxylate dehydrogenase, EC 1.5.1.12
   1-Pyrroline-5-carboxylate + 2 H2O + NAD+ → L-Glutamate + H+ + NADH  (cytosol)
   Genes: WP_085815949.1

16. Glutamate 5-kinase, EC 2.7.2.11
   ATP + L-Glutamate → ADP + L-Glutamate 5-phosphate  (cytosol)
   Genes: WP_085816748.1

17. Glutamate-5-semialdehyde dehydrogenase, EC 1.2.1.41
   L-Glutamate 5-phosphate + H+ + NADPH → L-Glutamate 5-semialdehyde + NADP+ + Phosphate  (cytosol)
   Genes: WP_085816747.1

18. Pyrroline-5-carboxylate reductase, EC 1.5.1.2
   1-Pyrroline-5-carboxylate + 2 H+ + NADPH → NADP+ + L-Proline  (cytosol)
   Genes: WP_085817186.1

19. Proline dehydrogenase, EC 1.5.99.8
   FAD + L-Proline → 1-Pyrroline-5-carboxylate + FADH2 + H+  (cytosol)
   Genes: WP_085815949.1

20. Pyrroline-5-carboxylate reductase(nadh), EC 1.5.99.8
   1-Pyrroline-5-carboxylate + 2 H+ + NADH → NAD+ + L-Proline  (cytosol)
   Genes: WP_085817186.1

21. L Arginine pyruvate transaminase, EC 2.6.1.84
   L-Arginine + Pyruvate ⇌ L-Alanine + 2-Oxoarginine  (cytosol)
   Genes: WP_085816418.1

22. Oxoarginine decarboxylase, EC 4.1.1.75
   H+ + 2-Oxoarginine → CO2 + 4-Guanidinobutanal  (cytosol)
   Genes: WP_085818207.1

23. 4 Guanidinobutanoate, EC 1.2.1.54
   H2O + NAD+ + 4-Guanidinobutanal → 2 H+ + NADH + 4 Guanidinobutanoate  (cytosol)
   Genes: WP_085817420.1

24. 4-Guanidinobutanoate amidinohydrolase, EC 3.5.3.7
   H2O + 4 Guanidinobutanoate → 4-Aminobutanoate + Urea  (cytosol)
   Genes: WP_085817309.1

25. Arginine succinyltransferase, EC 2.3.1.109
   L-Arginine + Succinyl-CoA → CoA + H+ + N2-Succinyl-L-arginine  (cytosol)

26. Succinylarginine dihydrolase, EC 3.5.3.23
   2 H+ + 2 H2O + N2-Succinyl-L-arginine → CO2 + 2 Ammonium + N2-Succinyl-L-ornithine  (cytosol)
   Genes: WP_085817786.1

27. Succinylornithine transaminase, EC 2.6.1.81
   2-Oxoglutarate + N2-Succinyl-L-ornithine → L-Glutamate + N2-Succinyl-L-glutamate 5-semialdehyde  (cytosol)
   Genes: WP_085817786.1

28. Succinylglutamic semialdehyde dehydrogenase, EC 1.2.1.71
   H2O + NAD+ + N2-Succinyl-L-glutamate 5-semialdehyde → 2 H+ + NADH + N2-Succinyl-L-glutamate  (cytosol)

29. Succinylglutamate desuccinylase, EC 3.5.1.96
   H2O + N2-Succinyl-L-glutamate → L-Glutamate + Succinate  (cytosol)

30. Ornithine cyclodeaminase, EC 4.3.1.12
   Ornithine → Ammonium + L-Proline  (cytosol)
   Genes: WP_085817502.1 or WP_085817747.1 or WP_085817876.1

31. Ornithine Decarboxylase, EC 4.1.1.17
   H+ + Ornithine → CO2 + Putrescine  (cytosol)
   Genes: WP_085815922.1

32. Ornithine transaminase, EC 2.6.1.13
   2-Oxoglutarate + Ornithine → L-Glutamate + L-Glutamate 5-semialdehyde  (cytosol)
   Genes: WP_085817786.1

33. Aminopeptidase (pro-gly)
   H2O + L-Prolinylglycine → Glycine + L-Proline  (cytosol)
   Genes: WP_085816584.1 or WP_085817311.1 or WP_085818513.1

34. Carbamoyl-phosphate synthase (glutamine-hydrolysing), EC 6.3.5.5
   2 ATP + L-Glutamine + H2O + Bicarbonate → 2 ADP + Carbamoyl phosphate + L-Glutamate + 2 H+ + Phosphate  (cytosol)
   Genes: WP_085816191.1 or WP_085818431.1 or (WP_085816191.1 and WP_085818431.1)

35. Gamma-hydroxybutyrate dehydrogenase (NADH), EC 1.1.1.61
   H+ + NADH + Succinic semialdehyde ⇌ Gamma-hydroxybutyrate + NAD+  (cytosol)
   Genes: WP_085818892.1

36. Succinate-semialdehyde dehydrogenase (NAD), EC 1.2.1.24
   H2O + NAD+ + Succinic semialdehyde → 2 H+ + NADH + Succinate  (cytosol)
   Genes: WP_085816112.1 or WP_085818398.1 or WP_085818968.1

37. Succinate-semialdehyde dehydrogenase (NADP), EC 1.2.1.79
   H2O + NADP+ + Succinic semialdehyde → 2 H+ + NADPH + Succinate  (cytosol)
   Genes: WP_085818398.1 or WP_085818768.1 or WP_085818968.1

Subsystem: Arginine and proline metabolism